Chromatin organisation > histone chaperone activities > histone chaperone (ASF1)
Triticum turgidum, MapMan bin assignment (PLAZA 5.0)

Identifier: 12.2.4
Parent bin: Chromatin organisation > histone chaperone activities

Genes assigned to this bin (4):
TRITD3Av1G176440, TRITD3Bv1G158550, TRITD1Av1G216580, TRITD1Bv1G205930
